# Cellular senescence - Athene noctua (little owl)
KEGG pathway anoc04218
Organism: Athene noctua (little owl) (Eukaryotes > Animals > Birds > Strigiformes)
Derived from the reference map by orthology, which does not show that the pathway is active here.
Only part of this genome's gene assignments is listed here.
Class: Cellular Processes > Cell growth and death

[Interactions and regulation (reference wiring, genes placed by orthology)]
- Key: -> activation, -| inhibition, => induced expression, =| repressed expression, --- binding, -+- dissociation, ..> indirect effect, -/- lost interaction, ... state change.
- TGFB2/TGFB3 -> TGFBR1/TGFBR2/141962848 [TGFBR2]
- TGFBR1/TGFBR2/141962848 [TGFBR2] -> SMAD2/SMAD3
- SMAD2/SMAD3 => 141973602 [CDKN2B]
- 141973602 [CDKN2B] -| the complex of CDK4/CDK6 + CCND1/CCND2/CCND3
- the complex of CDK4/CDK6 + CCND1/CCND2/CCND3 -| RB1/RBL1 (phosphorylation)
- RB1/RBL1 -| E2F1 group (E2F1, E2F2, E2F5, E2F4)
- E2F1 group => MYBL2; FOXM1
- MYBL2 --- LIN9/LIN54/RBBP4
- FOXM1 --- LIN9/LIN54/RBBP4
- CDK4/CDK6 --- CCND1/CCND2/CCND3
- PIK3CB group (PIK3CB, PIK3CA, PIK3CD, PIK3R3, PIK3R2, PIK3R1) -| FOXO1/FOXO3 (indirect effect)
- FOXO1/FOXO3 --- SMAD2/SMAD3
- PTEN -| Phosphatidylinositol-3,4,5-trisphosphate
- Phosphatidylinositol-3,4,5-trisphosphate -> AKT3/AKT1/AKT2
- AKT3/AKT1/AKT2 -| FOXO3; TSC1/TSC2 (phosphorylation)
- TSC1/TSC2 -| RHEB
- RHEB -> MTOR
- CDK2 --- CCNE2/CCNE1
- the complex of CDK2 + CCNE2/CCNE1 -| RB1/RBL1 (phosphorylation)
- KRAS group (KRAS, NRAS, RRAS, RRAS2, MRAS, HRAS) -> PIK3CB group; RASSF5; RAF1
- KRAS group -> Hydroxyl radical/Hydrogen peroxide
- PIK3CB group -> Phosphatidylinositol-3,4,5-trisphosphate
- RASSF5 -> HIPK2/HIPK3/HIPK1; PPP1CB/PPP1CA/PPP1CC
- PPP1CB/PPP1CA/PPP1CC -> RB1/RBL1 (dephosphorylation)
- RAF1 -> MAP2K1/MAP2K2 (phosphorylation)
- MAP2K1/MAP2K2 -> MAPK1 (phosphorylation)
- MAPK1 -> ETS1; MAPK11 group (MAPK11, MAPK12, MAPK13, MAPK14) (phosphorylation)
- Hydroxyl radical/Hydrogen peroxide -> MAP2K3/MAP2K6
- MAP2K3/MAP2K6 -> MAPK11 group (phosphorylation)
- the complex of RASSF5 + BTRC/FBXW11 -| MDM2
- the complex of CDK4/CDK6 + CCND1/CCND2/CCND3 -| RB1/RBL1 (phosphorylation)
- the complex of RAD1 + HUS1 --- RAD1
- the complex of RAD1 + HUS1 -> ATR (phosphorylation)
- ATR -> CHEK1 (phosphorylation)
- ATR -| SQSTM1
- CHEK1 -| CDC25A (phosphorylation)
- CDC25A -> the complex of CDK1 + CCNB2/CCNB3; the complex of CDK2 + CCNE2/CCNE1; the complex of CDK4/CDK6 + CCND1/CCND2/CCND3
- the complex of CDK2 + CCNE2/CCNE1 -| RB1/RBL1 (phosphorylation)
- the complex of CDK4/CDK6 + CCND1/CCND2/CCND3 -| RB1/RBL1 (phosphorylation)
- SQSTM1 -| GATA4
- ATM -| SQSTM1
- CDK2 --- CCNA1
- CDK1 --- CCNB2/CCNB3
- the complex of CDK2 + CCNA1 -> MYBL2 (phosphorylation)
- the complex of CDK2 + CCNE2/CCNE1 -| RB1/RBL1 (phosphorylation)
- Sirolimus -| MTOR
- MTOR -| EIF4EBP1 (phosphorylation)
- MAPKAPK2 -| ZFP36L2/ZFP36L1 (phosphorylation)
- Calcium cation -> CALM2 group (CALM2, CALM1, CALML4, 141958749 [CALM]); CAPN11/CAPN1/CAPN2
- CALM2 group -> PPP3CA group (PPP3CA, PPP3CB, PPP3CC, PPP3R1)
- PPP3CA group -> NFATC1/NFATC2/NFATC3 (dephosphorylation)
- SLC25A4/SLC25A6/SLC25A5 --- the complex of SLC25A4/SLC25A6/SLC25A5 + VDAC1/VDAC2/VDAC3 + PPID

[Genes]
- PIK3CB (141963185): phosphatidylinositol-4,5-bisphosphate 3-kinase catalytic subunit alpha/beta/delta [K00922; EC 2.7.1.153]
- PIK3CA (141963284): phosphatidylinositol-4,5-bisphosphate 3-kinase catalytic subunit alpha/beta/delta [K00922; EC 2.7.1.153]
- PIK3CD (141969369): phosphatidylinositol-4,5-bisphosphate 3-kinase catalytic subunit alpha/beta/delta [K00922; EC 2.7.1.153]
- PTEN (141968949): phosphatidylinositol-3,4,5-trisphosphate 3-phosphatase and dual-specificity protein phosphatase PTEN [K01110; EC 3.1.3.16, 3.1.3.48, 3.1.3.67]
- CAPN11 (141956399): calpain-1 [K01367; EC 3.4.22.52]
- CAPN1 (141972367): calpain-1 [K01367; EC 3.4.22.52]
- CDK1 (141968981): cyclin-dependent kinase 1 [K02087; EC 2.7.11.22, 2.7.11.23]
- CDK4 (141971899): cyclin-dependent kinase 4 [K02089; EC 2.7.11.22]
- CDK6 (141957049): cyclin-dependent kinase 6 [K02091; EC 2.7.11.22]
- CALM2 (141956431): calmodulin [K02183]
- 141958749: calmodulin [K02183]
- CALM1 (141961576): calmodulin [K02183]
- CALML4 (141965471): calmodulin [K02183]
- CDK2 (141972019): cyclin-dependent kinase 2 [K02206; EC 2.7.11.22]
- CHEK1 (141970705): serine/threonine-protein kinase CHEK1 [K02216; EC 2.7.11.1]
- NFKB1 (141960296): nuclear factor NF-kappa-B p105 subunit [K02580]
- PIK3R3 (141960591): phosphoinositide-3-kinase regulatory subunit alpha/beta/delta [K02649]
- PIK3R2 (141970860): phosphoinositide-3-kinase regulatory subunit alpha/beta/delta [K02649]
- PIK3R1 (141973131): phosphoinositide-3-kinase regulatory subunit alpha/beta/delta [K02649]
- ETS1 (141970657): C-ets-1 [K02678]
- RAD1 (141973492): cell cycle checkpoint protein [K02830; EC 3.1.11.2]
- HRAS (141965937): GTPase HRas [K02833]
- BTRC (141961068): F-box and WD-40 domain protein 1/11 [K03362]
- FBXW11 (141964846): F-box and WD-40 domain protein 1/11 [K03362]
- CAPN2 (141956513): calpain-2 [K03853; EC 3.4.22.53]
- PPP3CA (141960298): serine/threonine-protein phosphatase 2B catalytic subunit [K04348; EC 3.1.3.16]
- PPP3CB (141960933): serine/threonine-protein phosphatase 2B catalytic subunit [K04348; EC 3.1.3.16]
- PPP3CC (141971246): serine/threonine-protein phosphatase 2B catalytic subunit [K04348; EC 3.1.3.16]
- RAF1 (141964256): RAF proto-oncogene serine/threonine-protein kinase [K04366; EC 2.7.11.1]
- MAP2K1 (141965565): mitogen-activated protein kinase kinase 1 [K04368; EC 2.7.12.2]
- MAP2K2 (141971038): mitogen-activated protein kinase kinase 2 [K04369; EC 2.7.12.2]
- MAPK1 (141967616): mitogen-activated protein kinase 1/3 [K04371; EC 2.7.11.24]
- MYC (141957266): Myc proto-oncogene protein [K04377]
- TGFBR2 (141958071): TGF-beta receptor type-2 [K04388; EC 2.7.11.30]
- 141962848: TGF-beta receptor type-2 [K04388; EC 2.7.11.30]
- MAP2K3 (141966532): mitogen-activated protein kinase kinase 3 [K04432; EC 2.7.12.2]
- MAP2K6 (141967800): mitogen-activated protein kinase kinase 6 [K04433; EC 2.7.12.2]
- MAPK11 (141959339): p38 MAP kinase [K04441; EC 2.7.11.24]
- MAPK12 (141959340): p38 MAP kinase [K04441; EC 2.7.11.24]
- MAPK13 (141969452): p38 MAP kinase [K04441; EC 2.7.11.24]
- MAPK14 (141969453): p38 MAP kinase [K04441; EC 2.7.11.24]
- MAPKAPK2 (141969438): mitogen-activated protein kinase-activated protein kinase 2 [K04443; EC 2.7.11.1]
- NFATC1 (141957770): nuclear factor of activated T-cells, cytoplasmic 1 [K04446]
- AKT3 (141956346): RAC serine/threonine-protein kinase [K04456; EC 2.7.11.1]
- AKT1 (141961664): RAC serine/threonine-protein kinase [K04456; EC 2.7.11.1]
- AKT2 (141974103): RAC serine/threonine-protein kinase [K04456; EC 2.7.11.1]
- SMAD2 (141973210): mothers against decapentaplegic homolog 2 [K04500]
- CCND1 (141966156): G1/S-specific cyclin-D1 [K04503]
- TGFBR1 (141957782): TGF-beta receptor type-1 [K04674; EC 2.7.11.30]
- RBL1 (141966919): retinoblastoma-like protein 1 [K04681]
- E2F5 (141957380): transcription factor E2F4/5 [K04682]
- E2F4 (141963977): transcription factor E2F4/5 [K04682]
- 141973602: cyclin-dependent kinase inhibitor 2B [K04685]
- ATM (141965010): serine-protein kinase ATM [K04728; EC 2.7.11.1]
- RELA (141972366): transcription factor p65 [K04735]
- CACNA1D (141964359): voltage-dependent calcium channel L type alpha-1D [K04851]
- ITPR1 (141964209): inositol 1,4,5-triphosphate receptor type 1 [K04958]
- ITPR2 (141959035): inositol 1,4,5-triphosphate receptor type 2 [K04959]
- TRPV4 (141967354): transient receptor potential cation channel subfamily V member 4 [K04973]
- TRPM7 (141965714): transient receptor potential cation channel subfamily M member 7 [K04982; EC 2.7.11.1]
- VDAC1 (141964899): voltage-dependent anion channel protein 1 [K05862]
- SLC25A4 (141960399): solute carrier family 25 (mitochondrial adenine nucleotide translocator), member 4/5/6/31 [K05863]
- SLC25A6 (141961207): solute carrier family 25 (mitochondrial adenine nucleotide translocator), member 4/5/6/31 [K05863]
- SLC25A5 (141964441): solute carrier family 25 (mitochondrial adenine nucleotide translocator), member 4/5/6/31 [K05863]
- PPID (141960355): peptidyl-prolyl isomerase D [K05864; EC 5.2.1.8]
- PPP3R1 (141967193): serine/threonine-protein phosphatase 2B regulatory subunit [K06268]
- PPP1CB (141956430): serine/threonine-protein phosphatase PP1 catalytic subunit [K06269; EC 3.1.3.16]
- PPP1CA (141965966): serine/threonine-protein phosphatase PP1 catalytic subunit [K06269; EC 3.1.3.16]
- PPP1CC (141967415): serine/threonine-protein phosphatase PP1 catalytic subunit [K06269; EC 3.1.3.16]
- RB1 (141963583): retinoblastoma-associated protein [K06618]
- CCNE2 (141957350): G1/S-specific cyclin-E1 [K06626]
- CCNE1 (141963969): G1/S-specific cyclin-E1 [K06626]
- CCNA1 (141973370): cyclin-A [K06627]
- ATR (141963167): serine/threonine-protein kinase ATR [K06640; EC 2.7.11.1]
- MDM2 (141959241): E3 ubiquitin-protein ligase Mdm2 [K06643; EC 2.3.2.27]
- CDC25A (141957187): M-phase inducer phosphatase 1 [K06645; EC 3.1.3.48]
- FOXO1 (141963971): forkhead box protein O1 [K07201]
- MTOR (141969136): serine/threonine-protein kinase mTOR [K07203; EC 2.7.11.1]
- EIF4EBP1 (141971257): eukaryotic translation initiation factor 4E binding protein 1 [K07205]
- TSC1 (141968601): tuberous sclerosis 1 [K07206]
- TSC2 (141966727): tuberous sclerosis 2 [K07207]
- RHEB (141957819): Ras homolog enriched in brain [K07208]
- KRAS (141959029): GTPase KRas [K07827]
- NRAS (141969610): GTPase NRas [K07828]
- RRAS (141972206): Ras-related protein R-Ras [K07829]
- RRAS2 (141965814): Ras-related protein R-Ras2 [K07830]
- MRAS (141962584): Ras-related protein M-Ras [K07831]
- RASSF5 (141969439): Ras association domain-containing protein 5 [K08015]
- HIPK2 (141958933): homeodomain interacting protein kinase [K08826; EC 2.7.11.1]
- HIPK3 (141965797): homeodomain interacting protein kinase [K08826; EC 2.7.11.1]
- HIPK1 (141969720): homeodomain interacting protein kinase [K08826; EC 2.7.11.1]
- GATA4 (141955878): GATA-binding protein 4 [K09183]
- E2F2 (141969923): transcription factor E2F2 [K09389]
- FOXM1 (141958456): forkhead box protein M [K09406]
- FOXO3 (141956103): forkhead box protein O3 [K09408]
- IGFBP3 (141957789): insulin-like growth factor-binding protein 3 [K10138]
- CCND2 (141958869): G1/S-specific cyclin-D2 [K10151]
- CCND3 (141969575): G1/S-specific cyclin-D3 [K10152]
- RBBP4 (141969876): histone-binding protein RBBP4 [K10752]
- HUS1 (141957791): HUS1 checkpoint protein [K10903]
- TGFB2 (141956496): transforming growth factor beta-2 [K13376]
- TGFB3 (141962209): transforming growth factor beta-3 [K13377]
- SQSTM1 (141964918): sequestosome 1 [K14381]
- VDAC2 (141960912): voltage-dependent anion channel protein 2 [K15040]
- VDAC3 (141971407): voltage-dependent anion channel protein 3 [K15041]
- NFATC2 (141967153): nuclear factor of activated T-cells, cytoplasmic 2 [K17332]
- NFATC3 (141963974): nuclear factor of activated T-cells, cytoplasmic 3 [K17333]
- E2F1 (141966976): transcription factor E2F1 [K17454]
- ZFP36L2 (141956453): butyrate response factor [K18753]
- ZFP36L1 (141962099): butyrate response factor [K18753]
- MCU (141968952): calcium uniporter protein, mitochondrial [K20858]
- MYBL2 (141966894): myb-related protein B [K21769]
- CCNB2 (141965295): G2/mitotic-specific cyclin-B2 [K21770]
- CCNB3 (141964660): G2/mitotic-specific cyclin-B3 [K21771]
- LIN9 (141970073): protein lin-9 [K21773]
- LIN54 (141960123): protein lin-54 [K21776]
- SMAD3 (141965293): mothers against decapentaplegic homolog 3 [K23605]
